Pathway: Valine, leucine and isoleucine degradation - Macrosteles quadrilineatus (aster leafhopper)
KEGG pathway mqu00280
Organism: Macrosteles quadrilineatus (aster leafhopper) (Eukaryotes > Animals > Insects > other Insecta)
The steps and any description are KEGG's general ones. This genome's genes are matched to them by orthology.
Class: Metabolism > Amino acid metabolism

Leucine degradation, leucine => acetoacetate + acetyl-CoA (module M00036, complete in this genome):
Step 1: L-Leucine <=> 4-Methyl-2-oxopentanoate. L-Leucine + 2-Oxoglutarate <=> 4-Methyl-2-oxopentanoate + L-Glutamate (R01090, EC 2.6.1.42). Catalysed by branched-chain amino acid aminotransferase: 128985524, 128986344, 128987312.
Step 2: 4-Methyl-2-oxopentanoate + Enzyme N6-(lipoyl)lysine => [Dihydrolipoyllysine-residue (2-methylpropanoyl)transferase] S-(3-methylbutanoyl)dihydrolipoyllysine. 4-Methyl-2-oxopentanoate + Thiamin diphosphate <=> 3-Methyl-1-hydroxybutyl-ThPP + CO2 (R07601, EC 1.2.4.4). Catalysed by 2-oxoisovalerate dehydrogenase E1 component subunit alpha: 128991947, 128992280; 2-oxoisovalerate dehydrogenase E1 component subunit beta: BckdhB (128990393). Then: 3-Methyl-1-hydroxybutyl-ThPP + Enzyme N6-(lipoyl)lysine <=> [Dihydrolipoyllysine-residue (2-methylpropanoyl)transferase] S-(3-methylbutanoyl)dihydrolipoyllysine + Thiamin diphosphate (R07602, EC 1.2.4.4). Catalysed by 2-oxoisovalerate dehydrogenase E1 component subunit alpha: 128991947, 128992280; 2-oxoisovalerate dehydrogenase E1 component subunit beta: BckdhB.
Step 3: [Dihydrolipoyllysine-residue (2-methylpropanoyl)transferase] S-(3-methylbutanoyl)dihydrolipoyllysine => 3-Methylbutanoyl-CoA + Enzyme N6-(dihydrolipoyl)lysine. 3-Methylbutanoyl-CoA + Enzyme N6-(dihydrolipoyl)lysine <=> CoA + [Dihydrolipoyllysine-residue (2-methylpropanoyl)transferase] S-(3-methylbutanoyl)dihydrolipoyllysine (R04097, EC 2.3.1.168). Catalysed by 2-oxoisovalerate dehydrogenase E2 component (dihydrolipoyl transacylase): 128992241, 128993108.
Step 4: Enzyme N6-(dihydrolipoyl)lysine => Enzyme N6-(lipoyl)lysine. Enzyme N6-(dihydrolipoyl)lysine + NAD+ <=> Enzyme N6-(lipoyl)lysine + NADH + H+ (R07618, EC 1.8.1.4). Catalysed by dihydrolipoyl dehydrogenase: 128993985, 128994263.
Step 5: From the product of step 3: 3-Methylbutanoyl-CoA => 3-Methylcrotonyl-CoA. 3-Methylbutanoyl-CoA + FAD <=> 3-Methylcrotonyl-CoA + FADH2 (R04095, EC 1.3.8.4, 1.3.8.7). Catalysed by acyl-CoA dehydrogenase: Mcad (128994328); isovaleryl-CoA dehydrogenase: 128986325, 128986619.
Step 6: 3-Methylcrotonyl-CoA => 3-Methylglutaconyl-CoA. ATP + 3-Methylcrotonyl-CoA + HCO3- <=> ADP + Orthophosphate + 3-Methylglutaconyl-CoA (R04138, EC 6.4.1.4). Catalysed by 3-methylcrotonyl-CoA carboxylase alpha subunit: Mccc1 (128991977); 3-methylcrotonyl-CoA carboxylase beta subunit: Mccc2 (128997911).
Step 7: 3-Methylglutaconyl-CoA <=> (S)-3-Hydroxy-3-methylglutaryl-CoA. (S)-3-Hydroxy-3-methylglutaryl-CoA <=> 3-Methylglutaconyl-CoA + H2O (R02085, EC 4.2.1.18). Catalysed by methylglutaconyl-CoA hydratase: 128995978, 129004799.
Step 8: (S)-3-Hydroxy-3-methylglutaryl-CoA => Acetoacetate. (S)-3-Hydroxy-3-methylglutaryl-CoA <=> Acetyl-CoA + Acetoacetate (R01360, EC 4.1.3.4). Catalysed by hydroxymethylglutaryl-CoA lyase: 128989885.

Further reactions:
* 3-Methyl-2-oxobutanoic acid + Thiamin diphosphate => 2-Methyl-1-hydroxypropyl-ThPP. 3-Methyl-2-oxobutanoic acid + Thiamin diphosphate <=> 2-Methyl-1-hydroxypropyl-ThPP + CO2 (R07599, EC 1.2.4.4). Catalysed by 2-oxoisovalerate dehydrogenase E1 component subunit alpha: 128991947, 128992280; 2-oxoisovalerate dehydrogenase E1 component subunit beta: BckdhB.
* 2-Methyl-1-hydroxypropyl-ThPP + Enzyme N6-(lipoyl)lysine <=> [Dihydrolipoyllysine-residue (2-methylpropanoyl)transferase] S-(2-methylpropanoyl)dihydrolipoyllysine + Thiamin diphosphate (R07600, EC 1.2.4.4). Catalysed by 2-oxoisovalerate dehydrogenase E1 component subunit alpha: 128991947, 128992280; 2-oxoisovalerate dehydrogenase E1 component subunit beta: BckdhB.
* (S)-3-Methyl-2-oxopentanoic acid + Thiamin diphosphate => 2-Methyl-1-hydroxybutyl-ThPP. (S)-3-Methyl-2-oxopentanoic acid + Thiamin diphosphate <=> 2-Methyl-1-hydroxybutyl-ThPP + CO2 (R07603, EC 1.2.4.4). Catalysed by 2-oxoisovalerate dehydrogenase E1 component subunit alpha: 128991947, 128992280; 2-oxoisovalerate dehydrogenase E1 component subunit beta: BckdhB.
* Enzyme N6-(lipoyl)lysine + 2-Methyl-1-hydroxybutyl-ThPP => [Dihydrolipoyllysine-residue (2-methylpropanoyl)transferase] S-(2-methylbutanoyl)dihydrolipoyllysine + Thiamin diphosphate. 2-Methyl-1-hydroxybutyl-ThPP + Enzyme N6-(lipoyl)lysine <=> [Dihydrolipoyllysine-residue (2-methylpropanoyl)transferase] S-(2-methylbutanoyl)dihydrolipoyllysine + Thiamin diphosphate (R07604, EC 1.2.4.4). Catalysed by 2-oxoisovalerate dehydrogenase E1 component subunit alpha: 128991947, 128992280; 2-oxoisovalerate dehydrogenase E1 component subunit beta: BckdhB.
* [Dihydrolipoyllysine-residue (2-methylpropanoyl)transferase] S-(2-methylbutanoyl)dihydrolipoyllysine => (S)-2-Methylbutanoyl-CoA + Enzyme N6-(dihydrolipoyl)lysine. (S)-2-Methylbutanoyl-CoA + Enzyme N6-(dihydrolipoyl)lysine <=> CoA + [Dihydrolipoyllysine-residue (2-methylpropanoyl)transferase] S-(2-methylbutanoyl)dihydrolipoyllysine (R03174, EC 2.3.1.168). Catalysed by 2-oxoisovalerate dehydrogenase E2 component (dihydrolipoyl transacylase): 128992241, 128993108.
* (S)-2-Methylbutanoyl-CoA => 2-Methylbut-2-enoyl-CoA. (S)-2-Methylbutanoyl-CoA + Acceptor <=> 2-Methylbut-2-enoyl-CoA + Reduced acceptor (R03172, EC 1.3.8.1, 1.3.8.5, 1.3.8.7). Catalysed by butyryl-CoA dehydrogenase: 128998100, 128998176; acyl-CoA dehydrogenase: Mcad; short-chain 2-methylacyl-CoA dehydrogenase: 129004648.
* 2-Methylbut-2-enoyl-CoA => (2S,3S)-3-Hydroxy-2-methylbutanoyl-CoA. (2S,3S)-3-Hydroxy-2-methylbutanoyl-CoA <=> 2-Methylbut-2-enoyl-CoA + H2O (R04204, EC 4.2.1.17). Catalysed by enoyl-CoA hydratase: 129002562, 129004155; enoyl-CoA hydratase / long-chain 3-hydroxyacyl-CoA dehydrogenase: Mtpalpha (129000982).
* (2S,3S)-3-Hydroxy-2-methylbutanoyl-CoA <=> 2-Methylacetoacetyl-CoA. (2S,3S)-3-Hydroxy-2-methylbutanoyl-CoA + NAD+ <=> 2-Methylacetoacetyl-CoA + NADH + H+ (R04203, EC 1.1.1.35). Catalysed by 3-hydroxyacyl-CoA dehydrogenase: 128989622, 128990055.
* 2-Methylacetoacetyl-CoA => Propanoyl-CoA + Acetyl-CoA. Propanoyl-CoA + Acetyl-CoA <=> CoA + 2-Methylacetoacetyl-CoA (R00927, EC 2.3.1.16). Catalysed by acetyl-CoA acyltransferase 2: 128996283, 128996329; acetyl-CoA acyltransferase: Mtpbeta (128994063).
* Acetyl-CoA <=> Acetoacetyl-CoA. 2 Acetyl-CoA <=> CoA + Acetoacetyl-CoA (R00238, EC 2.3.1.16, 2.3.1.9). Catalysed by acetyl-CoA C-acetyltransferase: Acat1 (128992347), Acat2 (128992749), 128993493; acetyl-CoA acyltransferase 2: 128996283, 128996329; acetyl-CoA acyltransferase: Mtpbeta.
* Acetyl-CoA + Acetoacetyl-CoA => (S)-3-Hydroxy-3-methylglutaryl-CoA. (S)-3-Hydroxy-3-methylglutaryl-CoA + CoA <=> Acetyl-CoA + H2O + Acetoacetyl-CoA (R01978, EC 2.3.3.10). Catalysed by hydroxymethylglutaryl-CoA synthase: 128991557.
* [Dihydrolipoyllysine-residue (2-methylpropanoyl)transferase] S-(2-methylpropanoyl)dihydrolipoyllysine => 2-Methylpropanoyl-CoA + Enzyme N6-(dihydrolipoyl)lysine. 2-Methylpropanoyl-CoA + Enzyme N6-(dihydrolipoyl)lysine <=> CoA + [Dihydrolipoyllysine-residue (2-methylpropanoyl)transferase] S-(2-methylpropanoyl)dihydrolipoyllysine (R02662, EC 2.3.1.168). Catalysed by 2-oxoisovalerate dehydrogenase E2 component (dihydrolipoyl transacylase): 128992241, 128993108.
* 2-Methylpropanoyl-CoA => 2-Methylprop-2-enoyl-CoA. 2-Methylpropanoyl-CoA + Acceptor <=> 2-Methylprop-2-enoyl-CoA + Reduced acceptor (R02661, EC 1.3.8.1, 1.3.8.5, 1.3.8.7). Catalysed by butyryl-CoA dehydrogenase: 128998100, 128998176; acyl-CoA dehydrogenase: Mcad; short-chain 2-methylacyl-CoA dehydrogenase: 129004648.
* 2-Methylprop-2-enoyl-CoA => (S)-3-Hydroxyisobutyryl-CoA. 2-Methylprop-2-enoyl-CoA + H2O <=> (S)-3-Hydroxyisobutyryl-CoA (R04224, EC 4.2.1.17). Catalysed by enoyl-CoA hydratase: 129002562, 129004155; enoyl-CoA hydratase / long-chain 3-hydroxyacyl-CoA dehydrogenase: Mtpalpha.
* (S)-3-Hydroxyisobutyryl-CoA => (S)-3-Hydroxyisobutyrate. (S)-3-Hydroxyisobutyryl-CoA + H2O <=> CoA + (S)-3-Hydroxyisobutyrate (R05064, EC 3.1.2.4). Catalysed by 3-hydroxyisobutyryl-CoA hydrolase: 128993309, 129003687.
* (S)-3-Hydroxyisobutyrate <=> (S)-Methylmalonate semialdehyde. (S)-3-Hydroxyisobutyrate + NAD+ <=> (S)-Methylmalonate semialdehyde + NADH + H+ (R05066, EC 1.1.1.31). Catalysed by 3-hydroxyisobutyrate dehydrogenase: 128983074.
* (S)-Methylmalonate semialdehyde => Methylmalonate. (S)-Methylmalonate semialdehyde + NAD+ + H2O <=> Methylmalonate + NADH + H+ (R03869, EC 1.2.1.3). Catalysed by aldehyde dehydrogenase (NAD+): Aldh (128983244), 128983246; aldehyde dehydrogenase family 7 member A1: Aldh7A1 (128983319).
* Methylmalonate => (R)-Methylmalonyl-CoA. Methylmalonate + CoA + ATP <=> (R)-Methylmalonyl-CoA + AMP + Diphosphate (R03383, EC 6.2.1.-). Catalysed by malonyl-CoA/methylmalonyl-CoA synthetase: 128994034, 128995871.
* 3-Methylcrotonyl-CoA <=> 3-Hydroxyisovaleryl-CoA. 3-Hydroxyisovaleryl-CoA <=> 3-Methylcrotonyl-CoA + H2O (R04137, EC 4.2.1.17). Catalysed by enoyl-CoA hydratase: 129002562, 129004155; enoyl-CoA hydratase / long-chain 3-hydroxyacyl-CoA dehydrogenase: Mtpalpha.
* Acetoacetate <=> Acetoacetyl-CoA. Succinyl-CoA + Acetoacetate <=> Succinate + Acetoacetyl-CoA (R00410, EC 2.8.3.5). Catalysed by 3-oxoacid CoA-transferase: SCOT (128994821).
* L-Valine <=> 3-Methyl-2-oxobutanoic acid. L-Valine + 2-Oxoglutarate <=> 3-Methyl-2-oxobutanoic acid + L-Glutamate (R01214, EC 2.6.1.42). Catalysed by branched-chain amino acid aminotransferase: 128985524, 128986344, 128987312.
* (R)-3-Amino-2-methylpropanoate <=> 2-Methyl-3-oxopropanoate. (R)-3-Amino-2-methylpropanoate + Pyruvate <=> 2-Methyl-3-oxopropanoate + L-Alanine (R02050, EC 2.6.1.40). Catalysed by alanine-glyoxylate transaminase / (R)-3-amino-2-methylpropionate-pyruvate transaminase: 129004308.
* 2-Methyl-3-oxopropanoate => Propanoyl-CoA. 2-Methyl-3-oxopropanoate + CoA + NAD+ <=> Propanoyl-CoA + CO2 + NADH + H+ (R00922, EC 1.2.1.27). Catalysed by malonate-semialdehyde dehydrogenase (acetylating) / methylmalonate-semialdehyde dehydrogenase: 128985503.
* L-Isoleucine <=> (S)-3-Methyl-2-oxopentanoic acid. L-Isoleucine + 2-Oxoglutarate <=> (S)-3-Methyl-2-oxopentanoic acid + L-Glutamate (R02199, EC 2.6.1.42). Catalysed by branched-chain amino acid aminotransferase: 128985524, 128986344, 128987312.
* L-3-Aminoisobutanoate <=> (S)-Methylmalonate semialdehyde. L-3-Aminoisobutanoate + 2-Oxoglutarate <=> (S)-Methylmalonate semialdehyde + L-Glutamate (R04188, EC 2.6.1.22). Catalysed by 4-aminobutyrate aminotransferase / (S)-3-amino-2-methylpropionate transaminase: 128990287, 128990298.

Modules complete in this genome:
* Leucine degradation, leucine => acetoacetate + acetyl-CoA (M00036)
